L-phenylalanine biosynthesis in Pseudidiomarina atlantica

Class: Amino-acid biosynthesis. Proteins placed by automatic annotation (unreviewed entries).

Sub-pathway: phenylpyruvate from prephenate
Step 1 of 1: prephenate dehydratase (EC 4.2.1.51). Genes: IDAT_11580 (A0A094IQ09)
  prephenate + H(+) = 3-phenylpyruvate + CO2 + H2O [RHEA:21648]
